CMP-3-deoxy-D-manno-octulosonate biosynthesis in Terasakiispira papahanaumokuakeensis

Class: Nucleotide-sugar biosynthesis. Proteins placed by automatic annotation (unreviewed entries).

Sub-pathway: CMP-3-deoxy-D-manno-octulosonate from 3-deoxy-D-manno-octulosonate and CTP
Step 1 of 1: 3-deoxy-manno-octulosonate cytidylyltransferase (EC 2.7.7.38). Genes: kdsB (BFW38_04840, A0A1E2V8K2)
  3-deoxy-alpha-D-manno-oct-2-ulosonate + CTP = CMP-3-deoxy-beta-D-manno-octulosonate + diphosphate [RHEA:23448]
